# Nutrient uptake > metal homeostasis > iron > long-distance iron transport

Organism: Lonicera japonica
Source: MapMan bin assignment (PLAZA 5.0)

Nutrient uptake > metal homeostasis > iron > long-distance iron transport > ferric-citrate complex transporter (FRD) (4):
- Lj1C331T2
- Lj2C380G9
- Lj7C570T10
- Lj9C632G1

Nutrient uptake > metal homeostasis > iron > long-distance iron transport > ferric cation chelator protein (FPN) (1):
- Lj3C944T3

Nutrient uptake > metal homeostasis > iron > long-distance iron transport > metal chelator nicotianamine transporter (TCR) (4):
- Lj4C801T8
- Lj4A16T132
- Lj3A929G30
- Lj9A401T63

Identifier: 25.4.2.5
Parent bin: Nutrient uptake > metal homeostasis > iron
Child terms with annotated genes: Nutrient uptake > metal homeostasis > iron > long-distance iron transport > ferric-citrate complex transporter (FRD) (4); Nutrient uptake > metal homeostasis > iron > long-distance iron transport > ferric cation chelator protein (FPN) (1); Nutrient uptake > metal homeostasis > iron > long-distance iron transport > metal chelator nicotianamine transporter (TCR) (4)
